Organism: Eudromia elegans. Proteins placed by automatic annotation (unreviewed entries).

Member: [heparan sulfate]-glucosamine N-sulfotransferase (EC 2.8.2.8). Genes: Ndst1 (EUDELE_R12921, A0A7K7UV77)
  alpha-D-glucosaminyl-[heparan sulfate](n) + 3'-phosphoadenylyl sulfate = N-sulfo-alpha-D-glucosaminyl-[heparan sulfate](n) + adenosine 3',5'-bisphosphate + 2 H(+) [RHEA:21980]
Member: protein xylosyltransferase (EC 2.4.2.26). Genes: Xylt2 (EUDELE_R13301, A0A7K7V3V9), Xylt1 (EUDELE_R10572, A0A7K7VC81)
  L-seryl-[protein] + UDP-alpha-D-xylose = 3-O-(beta-D-xylosyl)-L-seryl-[protein] + UDP + H(+) [RHEA:50192]
Other members. Genes: Ndst4 (EUDELE_R00124, A0A7K7URQ4), Ndst2 (EUDELE_R04901, A0A7K7VEM5)

Pathway: heparan sulfate biosynthesis (glycan metabolism) in Eudromia elegans.
